MapMan bin: Chromatin organisation > nucleosome remodeling > SWR1 chromatin remodeling complex > SWR1/NuA4-complexes shared module > component YAF9
Species: Chlamydomonas reinhardtii
Database: MapMan bin assignment (PLAZA 5.0)
Identifier: 12.4.4.7.2
Parent bin: Chromatin organisation > nucleosome remodeling > SWR1 chromatin remodeling complex > SWR1/NuA4-complexes shared module

Genes assigned to this bin (2):
- CHLRE_01g041583v5 (uncharacterized protein)
- CHLRE_06g284050v5 (uncharacterized protein)
